A KEGG organism pathway
Organism: Spinacia oleracea (spinach) (Eukaryotes > Plants > Eudicots > Goosefoot family)
Genes are placed on KEGG's reference pathway by orthology. The organism may not use every step.

Reaction sequence 1
Step 1: Uracil <=> 5,6-Dihydrouracil. 5,6-Dihydrouracil + NADP+ <=> Uracil + NADPH + H+ (R00978, EC 1.3.1.2). Catalysed by dihydropyrimidine dehydrogenase (NADP+): 110779297.
Step 2: 5,6-Dihydrouracil <=> 3-Ureidopropionate. 5,6-Dihydrouracil + H2O <=> 3-Ureidopropionate (R02269, EC 3.5.2.2). Catalysed by dihydropyrimidinase: 110783328.
Step 3: 3-Ureidopropionate <=> beta-Alanine. 3-Ureidopropionate + H2O <=> beta-Alanine + CO2 + Ammonia (R00905, EC 3.5.1.6). Catalysed by beta-ureidopropionase: 110801430.
Step 4: New starting compound: Thymine => (R)-5,6-Dihydrothymine. (R)-5,6-Dihydrothymine + NADP+ <=> Thymine + NADPH + H+ (R01415, EC 1.3.1.2). Catalysed by dihydropyrimidine dehydrogenase (NADP+): 110779297.
Step 5: (R)-5,6-Dihydrothymine => (R)-3-Ureidoisobutyrate. (R)-5,6-Dihydrothymine + H2O <=> (R)-3-Ureidoisobutyrate (R03055, EC 3.5.2.2). Catalysed by dihydropyrimidinase: 110783328.
Step 6: (R)-3-Ureidoisobutyrate => (R)-3-Amino-2-methylpropanoate. (R)-3-Ureidoisobutyrate + H2O <=> (R)-3-Amino-2-methylpropanoate + CO2 + Ammonia (R04666, EC 3.5.1.6). Catalysed by beta-ureidopropionase: 110801430.

Reaction sequence 2 (genes listed for only part of it)
Step 1: Propanoyl-CoA <=> Propenoyl-CoA. Propanoyl-CoA + Oxygen <=> Propenoyl-CoA + Hydrogen peroxide (R12356, EC 1.3.3.6). Catalysed by acyl-CoA oxidase: 110793215, 110794872, 110795549, 110799465.
Step 2: Propenoyl-CoA <=> 3-Hydroxypropionyl-CoA. 3-Hydroxypropionyl-CoA <=> Propenoyl-CoA + H2O (R03045, EC 4.2.1.17). Catalysed by enoyl-CoA hydratase: 110776923.
Step 3: 3-Hydroxypropionyl-CoA <=> 3-Hydroxypropanoate. 3-Hydroxypropanoate + CoA <=> 3-Hydroxypropionyl-CoA + H2O (R03158, EC 3.1.2.4). Catalysed by 3-hydroxyisobutyryl-CoA hydrolase: 110777585, 110788988, 110798189, 110803334, 110803799.
Step 4: 3-Hydroxypropanoate <=> 3-Oxopropanoate. Reaction R01608. No gene is listed for this step.
Step 5: 3-Oxopropanoate => Acetyl-CoA. 3-Oxopropanoate + CoA + NAD+ <=> Acetyl-CoA + CO2 + NADH + H+ (R00705, EC 1.2.1.18, 1.2.1.27). Catalysed by malonate-semialdehyde dehydrogenase (acetylating) / methylmalonate-semialdehyde dehydrogenase: 110778534, 110801410, 110801411. Alternatively: 3-Oxopropanoate + CoA + NADP+ <=> Acetyl-CoA + CO2 + NADPH + H+ (R00706, EC 1.2.1.18). Catalysed by malonate-semialdehyde dehydrogenase (acetylating) / methylmalonate-semialdehyde dehydrogenase: 110778534, 110801410, 110801411.

Further reactions
beta-Alanine => Pantothenate. ATP + (R)-Pantoate + beta-Alanine <=> AMP + Diphosphate + Pantothenate (R02473, EC 6.3.2.1). Catalysed by pantoate--beta-alanine ligase: 110788786.
L-Aspartate => beta-Alanine. L-Aspartate <=> beta-Alanine + CO2 (R00489, EC 4.1.1.15). Catalysed by glutamate decarboxylase: 110783498, 110783500, 110796539, 110799192.
Malonyl-CoA => Acetyl-CoA. Malonyl-CoA <=> Acetyl-CoA + CO2 (R00233, EC 4.1.1.9). Catalysed by malonyl-CoA decarboxylase: 110793614.
Spermine => Spermidine + 3-Aminopropanal. Spermine + Oxygen + H2O <=> Spermidine + 3-Aminopropanal + Hydrogen peroxide (R09076, EC 1.5.3.16, 1.5.3.17). Catalysed by spermine oxidase: 110798525; polyamine oxidase: 110776356; polyamine oxidase: 110785198, 110798217.
3-Aminopropanal => beta-Alanine. 3-Aminopropanal + NAD+ + H2O <=> beta-Alanine + NADH + H+ (R00904, EC 1.2.1.3). Catalysed by aldehyde dehydrogenase (NAD+): 110782931, 110782932, 110789203, 110790139, 110797405, 110801585, 110802654; aldehyde dehydrogenase family 7 member A1: 110804032.
Spermidine => 1,3-Diaminopropane + 4-Aminobutyraldehyde. Spermidine + Oxygen + H2O <=> 1,3-Diaminopropane + 4-Aminobutyraldehyde + Hydrogen peroxide (R01914, EC 1.5.3.14). Catalysed by polyamine oxidase: 110776356.
4-Aminobutyraldehyde => 4-Aminobutanoate. 4-Aminobutyraldehyde + NAD+ + H2O <=> 4-Aminobutanoate + NADH + H+ (R02549, EC 1.2.1.3). Catalysed by aldehyde dehydrogenase (NAD+): 110782931, 110782932, 110789203, 110790139, 110797405, 110801585, 110802654; aldehyde dehydrogenase family 7 member A1: 110804032.
1,3-Diaminopropane => 3-Aminopropanal. 1,3-Diaminopropane + Oxygen + H2O <=> 3-Aminopropanal + Ammonia + Hydrogen peroxide (R03139, EC 1.4.3.21). Catalysed by primary-amine oxidase: 110792554, 110793123, 110795218, 110799282, 110799290.
Spermidine => 3-Aminopropanal. Spermidine + Oxygen + H2O <=> Putrescine + 3-Aminopropanal + Hydrogen peroxide (R09077, EC 1.5.3.17). Catalysed by polyamine oxidase: 110785198, 110798217.

Compounds on the reference map, across all species
Acetyl-CoA; L-Aspartate; Malonyl-CoA; beta-Alanine; Propanoyl-CoA; Uracil; L-Histidine; 3-Oxopropanoate; Spermidine; 4-Aminobutanoate; Malonate; Carnosine; 5,6-Dihydrouracil; 4-Aminobutyraldehyde; Spermine; Propynoate; Pantothenate; Propenoyl-CoA; 1,3-Diaminopropane; 3-Hydroxypropanoate; N-Acetyl-beta-alanine; beta-Alanyl-N(pi)-methyl-L-histidine; beta-Alanyl-CoA; 3-Ureidopropionate; D-4'-Phosphopantothenate; Quinolinate; beta-Alanyl-L-arginine; beta-Alanyl-L-lysine; 3-Aminopropanal; 3-Hydroxypropionyl-CoA; beta-Nitropropanoate; 3-Aminopropiononitrile

This pathway is beta-Alanine metabolism - Spinacia oleracea (spinach).
KEGG pathway soe00410
Class: Metabolism > Metabolism of other amino acids

Modules complete in this genome
Pyrimidine degradation, uracil => beta-alanine, thymine => 3-aminoisobutanoate (M00046)

Related pathways
Fatty acid biosynthesis; Pyrimidine metabolism; Alanine, aspartate and glutamate metabolism; Arginine and proline metabolism; Cyanoamino acid metabolism; Propanoate metabolism; Pantothenate and CoA biosynthesis
